Organism: Setaria viridis
Source: MapMan bin assignment (PLAZA 5.0)

Genes assigned to this bin (1):
- LOC117867003 (large ribosomal subunit protein bL21c)

MapMan bin: Protein biosynthesis > organelle machinery > plastidial ribosome > large ribosomal subunit proteome > component psRPL21
Identifier: 17.7.2.1.19
Parent bin: Protein biosynthesis > organelle machinery > plastidial ribosome > large ribosomal subunit proteome
